Peptidoglycan biosynthesis in Haematobacter massiliensis

Class: Cell wall biogenesis. Proteins placed by automatic annotation (unreviewed entries).

Member: D-alanine--D-alanine ligase (EC 6.3.2.4). Genes: ddl (CN97_10755, A0A086YB21)
  2 D-alanine + ATP = D-alanyl-D-alanine + ADP + phosphate + H(+) [RHEA:11224]
Member: UDP-N-acetylmuramate dehydrogenase (EC 1.3.1.98). Genes: murB (CN97_02080, A0A086XY74), murB (CN97_10750, A0A086YB20)
  UDP-N-acetyl-alpha-D-muramate + NADP(+) = UDP-N-acetyl-3-O-(1-carboxyvinyl)-alpha-D-glucosamine + NADPH + H(+) [RHEA:12248]
Member: glutamate racemase (EC 5.1.1.3). Genes: murI (CN97_01400, A0A086XZE0)
  L-glutamate = D-glutamate [RHEA:12813]
Member: UDP-N-acetylmuramoyl-L-alanine--D-glutamate ligase (EC 6.3.2.9). Genes: murD (CN97_10715, A0A086YB13)
  UDP-N-acetyl-alpha-D-muramoyl-L-alanine + D-glutamate + ATP = UDP-N-acetyl-alpha-D-muramoyl-L-alanyl-D-glutamate + ADP + phosphate + H(+) [RHEA:16429]
Member: UDP-N-acetylglucosamine 1-carboxyvinyltransferase (EC 2.5.1.7). Genes: murA (CN97_10435, A0A086YAW5)
  phosphoenolpyruvate + UDP-N-acetyl-alpha-D-glucosamine = UDP-N-acetyl-3-O-(1-carboxyvinyl)-alpha-D-glucosamine + phosphate [RHEA:18681]
Member: UDP-N-acetylmuramate--L-alanine ligase (EC 6.3.2.8). Genes: murC (CN97_10740, A0A086YB18)
  UDP-N-acetyl-alpha-D-muramate + L-alanine + ATP = UDP-N-acetyl-alpha-D-muramoyl-L-alanine + ADP + phosphate + H(+) [RHEA:23372]
Member: UDP-N-acetylmuramoyl-L-alanyl-D-glutamate--2,6-diaminopimelate ligase (EC 6.3.2.13). Genes: murE (CN97_11730, A0A086Y7L7)
  UDP-N-acetyl-alpha-D-muramoyl-L-alanyl-D-glutamate + meso-2,6-diaminopimelate + ATP = UDP-N-acetyl-alpha-D-muramoyl-L-alanyl-gamma-D-glutamyl-meso-2,6-diaminopimelate + ADP + phosphate + H(+) [RHEA:23676]
Member: peptidoglycan glycosyltransferase (EC 2.4.99.28). Genes: CN97_03160 (A0A086XX94), mrdB (CN97_02735, A0A086XXM1), mtgA (CN97_13140, A0A086Y892), CN97_13910 (A0A086Y8N1), CN97_06045 (A0A086YCH4)
  [GlcNAc-(1->4)-Mur2Ac(oyl-L-Ala-gamma-D-Glu-L-Lys-D-Ala-D-Ala)](n)-di-trans,octa-cis-undecaprenyl diphosphate + beta-D-GlcNAc-(1->4)-Mur2Ac(oyl-L-Ala-gamma-D-Glu-L-Lys-D-Ala-D-Ala)-di-trans,octa-cis-undecaprenyl diphosphate = [GlcNAc-(1->4)-Mur2Ac(oyl-L-Ala-gamma-D-Glu-L-Lys-D-Ala-D-Ala)](n+1)-di-trans,octa-cis-undecaprenyl diphosphate + di-trans,octa-cis-undecaprenyl diphosphate + H(+) [RHEA:23708]
Member: UDP-N-acetylmuramoyl-tripeptide--D-alanyl-D-alanine ligase (EC 6.3.2.10). Genes: murF (CN97_11725, A0A086Y7L6)
  D-alanyl-D-alanine + UDP-N-acetyl-alpha-D-muramoyl-L-alanyl-gamma-D-glutamyl-meso-2,6-diaminopimelate + ATP = UDP-N-acetyl-alpha-D-muramoyl-L-alanyl-gamma-D-glutamyl-meso-2,6-diaminopimeloyl-D-alanyl-D-alanine + ADP + phosphate + H(+) [RHEA:28374]
Member: phospho-N-acetylmuramoyl-pentapeptide-transferase (EC 2.7.8.13). Genes: mraY (CN97_11720, A0A086Y7L5)
  UDP-N-acetyl-alpha-D-muramoyl-L-alanyl-gamma-D-glutamyl-meso-2,6-diaminopimeloyl-D-alanyl-D-alanine + di-trans,octa-cis-undecaprenyl phosphate = di-trans,octa-cis-undecaprenyl diphospho-N-acetyl-alpha-D-muramoyl-L-alanyl-D-glutamyl-meso-2,6-diaminopimeloyl-D-alanyl-D-alanine + UMP [RHEA:28386]
Member: undecaprenyldiphospho-muramoylpentapeptide beta-N-acetylglucosaminyltransferase (EC 2.4.1.227). Genes: murG (CN97_10735, A0A086YB17)
  di-trans,octa-cis-undecaprenyl diphospho-N-acetyl-alpha-D-muramoyl-L-alanyl-D-glutamyl-meso-2,6-diaminopimeloyl-D-alanyl-D-alanine + UDP-N-acetyl-alpha-D-glucosamine = di-trans,octa-cis-undecaprenyl diphospho-[N-acetyl-alpha-D-glucosaminyl-(1->4)]-N-acetyl-alpha-D-muramoyl-L-alanyl-D-glutamyl-meso-2,6-diaminopimeloyl-D-alanyl-D-alanine + UDP + H(+) [RHEA:31227]
Other members. Genes: CN97_03320 (A0A086XWG5), CN97_03325 (A0A086XWG6), CN97_01230 (A0A086XZA8), CN97_20165 (A0A086Y108), CN97_16940 (A0A086Y4Z9), CN97_13040 (A0A086Y874), CN97_09545 (A0A086YAG6), CN97_09555 (A0A086YAG8), murJ (CN97_06015, A0A086YCG8), CN97_06145 (A0A086YCJ4)
